MapMan bin: Carbohydrate metabolism > fermentation > lactic acid fermentation
Species: Zoysia japonica ssp. nagirizaki
Database: MapMan bin assignment (PLAZA 5.0)
Identifier: 3.11.2
Parent bin: Carbohydrate metabolism > fermentation
Child terms with annotated genes: Carbohydrate metabolism > fermentation > lactic acid fermentation > L-lactate dehydrogenase (2)

Carbohydrate metabolism > fermentation > lactic acid fermentation > L-lactate dehydrogenase (2):
Zjn_sc00155.1.g00330.1.am.mkhc, Zjn_sc00155.1.g00340.1.am.mk
